Organism: Blastopirellula marina. Proteins placed by automatic annotation (unreviewed entries).

Sub-pathway: protoheme from protoporphyrin-IX
Step 1 of 1: protoporphyrin ferrochelatase (EC 4.98.1.1); coproporphyrin ferrochelatase (EC 4.99.1.9). Genes: hemH (C5Y96_14565, A0A2S8FEU5), hemH (C5Y98_16035, A0A2S8FNH3), hemH (C5Y98_13715, A0A2S8FTB4), hemH (C5Y83_02430, A0A2S8G5C8), hemH (C5Y93_30330, A0A2S8GAD1)
  heme b + 2 H(+) = protoporphyrin IX + Fe(2+) [RHEA:22584]
  Fe-coproporphyrin III + 2 H(+) = coproporphyrin III + Fe(2+) [RHEA:49572]

Not placed at a step:
Member: coproporphyrinogen III oxidase (coproporphyrin-forming) (EC 1.3.3.15). Genes: hemG (C5Y96_19215, A0A2S8F669), hemG (C5Y83_25905, A0A2S8FBK0), hemG (C5Y98_09795, A0A2S8G1M6), hemG (C5Y93_27345, A0A2S8GCA7), hemG (C5Y93_15820, A0A2S8GL10)
  coproporphyrinogen III + 3 O2 = coproporphyrin III + 3 H2O2 [RHEA:43436]

Pathway: protoheme biosynthesis (porphyrin-containing compound metabolism) in Blastopirellula marina.
